Mycolic acid biosynthesis - Cellulomonas wangleii
KEGG pathway cwan00074
Organism: Cellulomonas wangleii (Prokaryotes > Bacteria > Actinomycetota > Cellulomonas)
The steps and any description are KEGG's general ones. This genome's genes are matched to them by orthology.
Class: Metabolism > Lipid metabolism

## Reactions
- Acetyl-CoA => Malonyl-CoA. ATP + Acetyl-CoA + HCO3- <=> ADP + Orthophosphate + Malonyl-CoA (R00742, EC 6.4.1.2). Catalysed by acetyl-CoA/propionyl-CoA/long-chain acyl-CoA carboxylase, biotin carboxylase, biotin carboxyl carrier protein: KG103_05380.
- Malonyl-CoA + Acyl-carrier protein => Malonyl-[acyl-carrier protein]. Malonyl-CoA + Acyl-carrier protein <=> CoA + Malonyl-[acyl-carrier protein] (R01626, EC 2.3.1.39). Catalysed by [acyl-carrier-protein] S-malonyltransferase: KG103_11000.
- Long-chain trans-2-enoyl-[acyl-carrier protein] => Long-chain acyl-[acyl-carrier protein]. Long-chain acyl-[acyl-carrier protein] + NAD+ <=> Long-chain trans-2-enoyl-[acyl-carrier protein] + NADH + H+ (R13261, EC 1.3.1.118). Catalysed by meromycolic acid enoyl-[acyl-carrier protein] reductase: fabI (KG103_08500).
- Very-long-chain trans-2-enoyl-[acyl-carrier protein] => Very-long-chain acyl-[acyl-carrier protein]. Very-long-chain acyl-[acyl-carrier protein] + NAD+ <=> Very-long-chain trans-2-enoyl-[acyl-carrier protein] + NADH + H+ (R13265, EC 1.3.1.118). Catalysed by meromycolic acid enoyl-[acyl-carrier protein] reductase: fabI.
- Ultra-long-chain mono-unsaturated trans-2-enoyl-[acyl-carrier protein] => Ultra-long-chain mono-unsaturated acyl-[acyl-carrier protein]. Ultra-long-chain mono-unsaturated acyl-[acyl-carrier protein] + NAD+ <=> Ultra-long-chain mono-unsaturated trans-2-enoyl-[acyl-carrier protein] + NADH + H+ (R13269, EC 1.3.1.118). Catalysed by meromycolic acid enoyl-[acyl-carrier protein] reductase: fabI.
- Ultra-long-chain di-unsaturated trans-2-enoyl-[acyl-carrier protein] => Ultra-long-chain di-unsaturated acyl-[acyl-carrier protein]. Ultra-long-chain di-unsaturated acyl-[acyl-carrier protein] + NAD+ <=> Ultra-long-chain di-unsaturated trans-2-enoyl-[acyl-carrier protein] + NADH + H+ (R13273, EC 1.3.1.118). Catalysed by meromycolic acid enoyl-[acyl-carrier protein] reductase: fabI.
- Very-long-chain acyl-CoA => Very-long-chain alpha-carboxyacyl-CoA. ATP + Very-long-chain acyl-CoA + HCO3- <=> ADP + Orthophosphate + Very-long-chain alpha-carboxyacyl-CoA (R13256, EC 6.4.1.-). Catalysed by acetyl-CoA/propionyl-CoA/long-chain acyl-CoA carboxylase, biotin carboxylase, biotin carboxyl carrier protein: KG103_05380; propionyl-CoA/long-chain acyl-CoA carboxylase carboxyl transferase subunit: KG103_05410.
- Apo-[acyl-carrier protein] => Acyl-carrier protein. CoA + Apo-[acyl-carrier protein] <=> Adenosine 3',5'-bisphosphate + Acyl-carrier protein (R01625, EC 2.7.8.7). Catalysed by holo-[acyl-carrier protein] synthase: KG103_13150.

## Other genes on the map
- KG103_11010: acyl carrier protein [K02078]
